Cell cycle organisation > organelle division > mitochondrion and peroxisome division > PEX11-repression factor (FHA3)
Glycine max, MapMan bin assignment (PLAZA 5.0)

Identifier: 13.6.2.6
Parent bin: Cell cycle organisation > organelle division > mitochondrion and peroxisome division

Genes assigned to this bin (2):
- LOC102668793 (FHA domain-containing protein At4g14490)
- LOC102667282 (uncharacterized LOC102667282)
